EMBL GEMs Lactobacillus hominis DSM 23910 CRBIP 24 179 type strain CRBIP 24 179: Amino acids and related molecules
Organism: Lactobacillus hominis DSM 23910 CRBIP 24 179 type strain CRBIP 24 179
7 reactions and 2 genes.
The model file names no subsystems; reactions are grouped by the subsystem or pathway that their identifiers have in BiGG, VMH, KEGG or MetaCyc, so a group may be only a fragment of its pathway.

1. Dihydroxy acid dehydratase  2 3 dihydroxy 3 methylpentanoate
   (R)-2,3-Dihydroxy-3-methylpentanoate => H2O + R 2 Oxo 3 methylpentanoate  (cytosol)

2. Isoleucine dehydrogenase, EC 1.4.1.20, 1.4.1.9
   H2O + L-Isoleucine + NAD+ <=> H+ + NADH + Ammonium + R 2 Oxo 3 methylpentanoate  (cytosol)

3. 5 deoxyribos 5 ylhomocysteinase, EC 4.4.1.21
   H2O + S-Ribosyl-L-homocysteine => L-Homocysteine + D-Ribose  (cytosol)

4. L methionine R oxide reductase  trdrd
   Reduced thioredoxin + L methionine R oxide => H2O + L-Methionine + Oxidized thioredoxin  (cytosol)
   Genes: msrB

5. L methionine R oxide  H2O2
   Hydrogen peroxide + L-Methionine => H2O + L methionine R oxide  (cytosol)
   Genes: msrB

6. L methionine S oxide reductase  H2O2
   Hydrogen peroxide + L-Methionine => H2O + L Methionine S oxide  (cytosol)
   Genes: msrA

7. L methionine S oxide reductase  trdrd, EC 1.8.4.13, 1.8.4.14
   Reduced thioredoxin + L Methionine S oxide => H2O + L-Methionine + Oxidized thioredoxin  (cytosol)
   Genes: msrA

Genes: msrB, msrA